A KEGG organism pathway
Organism: Georgenia wutianyii (Prokaryotes > Bacteria > Actinomycetota > Georgenia)
Projected from a reference pathway through KEGG orthologs, so not all of it need apply to this organism.

[Reaction sequence 1 (genes listed for only part of it)]
(1) L-Aspartate => 4-Phospho-L-aspartate. ATP + L-Aspartate <=> ADP + 4-Phospho-L-aspartate (R00480, EC 2.7.2.4). Catalysed by aspartate kinase: FE251_00880.
(2) 4-Phospho-L-aspartate => L-Aspartate 4-semialdehyde. L-Aspartate 4-semialdehyde + Orthophosphate + NADP+ <=> 4-Phospho-L-aspartate + NADPH + H+ (R02291, EC 1.2.1.11). Catalysed by aspartate-semialdehyde dehydrogenase: FE251_00885.
(3) L-Aspartate 4-semialdehyde <=> L-Homoserine. L-Homoserine + NAD+ <=> L-Aspartate 4-semialdehyde + NADH + H+ (R01773, EC 1.1.1.3). Catalysed by homoserine dehydrogenase: FE251_12260. Alternatively: L-Homoserine + NADP+ <=> L-Aspartate 4-semialdehyde + NADPH + H+ (R01775, EC 1.1.1.3). Catalysed by homoserine dehydrogenase: FE251_12260.
(4) L-Homoserine <=> O-Succinyl-L-homoserine. Succinyl-CoA + L-Homoserine <=> CoA + O-Succinyl-L-homoserine (R01777, EC 2.3.1.46). Catalysed by homoserine O-acetyltransferase/O-succinyltransferase: FE251_13980.
(5) O-Succinyl-L-homoserine => L-Cystathionine. O-Succinyl-L-homoserine + L-Cysteine <=> L-Cystathionine + Succinate (R03260, EC 2.5.1.48). Catalysed by cystathionine gamma-synthase: FE251_11015.
(6) From the product of step 3: L-Homoserine => O-Phospho-L-homoserine. ATP + L-Homoserine <=> ADP + O-Phospho-L-homoserine (R01771, EC 2.7.1.39). Catalysed by homoserine kinase: FE251_12250.
(7) O-Phospho-L-homoserine => L-Cystathionine. Reaction R13363. No gene is listed for this step.
(8) L-Cystathionine => L-Homocysteine. L-Cystathionine + H2O <=> L-Homocysteine + Ammonia + Pyruvate (R01286, EC 4.4.1.13). Catalysed by cysteine-S-conjugate beta-lyase: FE251_11455.
(9) L-Homocysteine => L-Methionine. 5-Methyltetrahydropteroyltri-L-glutamate + L-Homocysteine <=> Tetrahydropteroyltri-L-glutamate + L-Methionine (R04405, EC 2.1.1.14). Catalysed by 5-methyltetrahydropteroyltriglutamate--homocysteine methyltransferase: metE (FE251_00350), FE251_01725.

[Reaction sequence 2]
(1) L-Serine <=> O-Acetyl-L-serine. L-Serine + Acetyl-CoA <=> O-Acetyl-L-serine + CoA (R00586, EC 2.3.1.30). Catalysed by serine O-acetyltransferase: cysE (FE251_04520).
(2) O-Acetyl-L-serine + Hydrogen sulfide => L-Cysteine. O-Acetyl-L-serine + Hydrogen sulfide <=> L-Cysteine + Acetate (R00897, EC 2.5.1.47). Catalysed by cysteine synthase: cysK (FE251_04525).

[Reaction sequence 3 (genes listed for only part of it)]
(1) L-Methionine => S-Adenosyl-L-methionine. Orthophosphate + Diphosphate + S-Adenosyl-L-methionine <=> ATP + L-Methionine + H2O (R00177, EC 2.5.1.6). Catalysed by S-adenosylmethionine synthetase: FE251_07215.
(2) S-Adenosyl-L-methionine => S-Adenosyl-L-homocysteine. Reaction R10404. No gene is listed for this step.
(3) S-Adenosyl-L-homocysteine => S-Ribosyl-L-homocysteine. S-Adenosyl-L-homocysteine + H2O <=> S-Ribosyl-L-homocysteine + Adenine (R00194, EC 3.2.2.9). Catalysed by adenosylhomocysteine nucleosidase: mtnN (FE251_00200).
(4) S-Ribosyl-L-homocysteine => L-Homocysteine. S-Ribosyl-L-homocysteine <=> (S)-4,5-Dihydroxypentane-2,3-dione + L-Homocysteine (R01291, EC 4.4.1.21). Catalysed by S-ribosylhomocysteine lyase: FE251_00205.
(5) L-Homocysteine => L-Cystathionine. Reaction R10305. No gene is listed for this step.
(6) L-Cystathionine <=> L-Cysteine. Reaction R01001. No gene is listed for this step.

[Further reactions]
  5'-Methylthioadenosine => 5-Methylthio-D-ribose. 5'-Methylthioadenosine + H2O <=> Adenine + 5-Methylthio-D-ribose (R01401, EC 3.2.2.9). Catalysed by adenosylhomocysteine nucleosidase: mtnN.
  5'-Methylthioadenosine => S-Methyl-5-thio-D-ribose 1-phosphate. 5'-Methylthioadenosine + Orthophosphate <=> Adenine + S-Methyl-5-thio-D-ribose 1-phosphate (R01402, EC 2.4.2.28). Catalysed by purine-nucleoside/S-methyl-5'-thioadenosine phosphorylase / adenosine deaminase: pgeF (FE251_05370).
  Methanethiol => L-Methionine. O-Acetyl-L-homoserine + Methanethiol <=> L-Methionine + Acetate (R00651, EC 2.5.1.49). Catalysed by O-acetylhomoserine (thiol)-lyase: FE251_13975.
  L-Homoserine => O-Acetyl-L-homoserine. Acetyl-CoA + L-Homoserine <=> CoA + O-Acetyl-L-homoserine (R01776, EC 2.3.1.31). Catalysed by homoserine O-acetyltransferase/O-succinyltransferase: FE251_13980.
  O-Acetyl-L-homoserine => L-Homocysteine. O-Acetyl-L-homoserine + Hydrogen sulfide <=> L-Homocysteine + Acetate (R01287, EC 2.5.1.49). Catalysed by O-acetylhomoserine (thiol)-lyase: FE251_13975.
  O-Acetyl-L-homoserine => L-Homocysteine. O-Acetyl-L-homoserine + Thiosulfate + Thioredoxin + H+ <=> L-Homocysteine + Sulfite + Thioredoxin disulfide + Acetate (R02026). Catalysed by cystathionine gamma-synthase: FE251_11015; O-acetylhomoserine (thiol)-lyase: FE251_13975.
  O-Acetyl-L-homoserine => L-Cystathionine. O-Acetyl-L-homoserine + L-Cysteine <=> L-Cystathionine + Acetate (R03217, EC 2.5.1.48). Catalysed by cystathionine gamma-synthase: FE251_11015.
  O-Succinyl-L-homoserine => 2-Oxobutanoate. O-Succinyl-L-homoserine + H2O <=> 2-Oxobutanoate + Succinate + Ammonia (R00999, EC 2.5.1.48). Catalysed by cystathionine gamma-synthase: FE251_11015.
  2-Oxobutanoate <=> (S)-2-Aminobutanoate. (S)-2-Aminobutanoate + 2-Oxoglutarate <=> 2-Oxobutanoate + L-Glutamate (R10991, EC 2.6.1.42). Catalysed by branched-chain amino acid aminotransferase: FE251_04460, FE251_08495.
  O-Succinyl-L-homoserine => L-Homocysteine. O-Succinyl-L-homoserine + Hydrogen sulfide <=> L-Homocysteine + Succinate (R01288, EC 2.5.1.48, 2.5.1.-). Catalysed by cystathionine gamma-synthase: FE251_11015; O-succinylhomoserine sulfhydrylase: FE251_01865.
  L-Cysteine <=> Pyruvate. L-Cysteine + H2O <=> Hydrogen sulfide + Pyruvate + Ammonia (R00782, EC 4.4.1.13). Catalysed by cysteine-S-conjugate beta-lyase: FE251_11455.
  3-Sulfino-L-alanine => 3-Sulfinylpyruvate. 3-Sulfino-L-alanine + 2-Oxoglutarate <=> 3-Sulfinylpyruvate + L-Glutamate (R02619, EC 2.6.1.1). Catalysed by aspartate aminotransferase: FE251_13410.
  Mercaptopyruvate => 3-Mercaptolactate. 3-Mercaptolactate + NAD+ <=> Mercaptopyruvate + NADH + H+ (R03104, EC 1.1.1.27). Catalysed by L-lactate dehydrogenase: FE251_05230.
  Mercaptopyruvate => Pyruvate. Mercaptopyruvate + Thioredoxin <=> Hydrogen sulfide + Pyruvate + Thioredoxin disulfide (R03105, EC 2.8.1.2). Catalysed by thiosulfate/3-mercaptopyruvate sulfurtransferase: FE251_09715.
  L-Cysteine <=> Mercaptopyruvate. L-Cysteine + 2-Oxoglutarate <=> Mercaptopyruvate + Glutamate (R00896, EC 2.6.1.1). Catalysed by aspartate aminotransferase: FE251_13410.
  L-Cysteate <=> 3-Sulfopyruvate. L-Cysteate + 2-Oxoglutarate <=> 3-Sulfopyruvate + L-Glutamate (R02433, EC 2.6.1.1). Catalysed by aspartate aminotransferase: FE251_13410.
  L-Cystine => Thiocysteine. L-Cystine + H2O <=> Pyruvate + Ammonia + Thiocysteine (R02408, EC 4.4.1.13). Catalysed by cysteine-S-conjugate beta-lyase: FE251_11455.
  O-Phospho-L-serine <=> 3-Phosphonooxypyruvate. O-Phospho-L-serine + 2-Oxoglutarate <=> 3-Phosphonooxypyruvate + L-Glutamate (R04173, EC 2.6.1.52). Catalysed by phosphoserine aminotransferase: FE251_01755.
  3-Phosphonooxypyruvate <=> 3-Phospho-D-glycerate. 3-Phospho-D-glycerate + NAD+ <=> 3-Phosphonooxypyruvate + NADH + H+ (R01513, EC 1.1.1.95). Catalysed by D-3-phosphoglycerate dehydrogenase / 2-oxoglutarate reductase: serA (FE251_05260).
  O-Phospho-L-serine => L-Cysteine. O-Phospho-L-serine + Hydrogen sulfide <=> L-Cysteine + Orthophosphate (R07274, EC 2.5.1.47). Catalysed by cysteine synthase: cysK.
  (2R)-3-Sulfolactate <=> 3-Sulfopyruvate. (2R)-3-Sulfolactate + NAD+ <=> 3-Sulfopyruvate + NADH + H+ (R07136, EC 1.1.1.37). Catalysed by malate dehydrogenase: FE251_12650.

[Compounds on the reference map, across all species]
S-Adenosyl-L-methionine; S-Adenosyl-L-homocysteine; Pyruvate; L-Alanine; L-Aspartate; Glutathione; Sulfate; L-Serine; L-Methionine; Sulfite; L-Cysteine; 2-Oxobutanoate; L-Homocysteine; 5'-Methylthioadenosine; 3-Phospho-D-glycerate; L-Homoserine; Hydrogen sulfide; Methanethiol; L-Aspartate 4-semialdehyde; L-Cystine; L-Cysteate; 3-Sulfino-L-alanine; D-Cysteine; Mercaptopyruvate; O-Acetyl-L-serine; O-Phospho-L-serine; O-Acetyl-L-homoserine; O-Phospho-L-homoserine; O-Succinyl-L-homoserine; S-Adenosylmethioninamine; 4-Methylthio-2-oxobutanoic acid; 1-Aminocyclopropane-1-carboxylate; L-Homocystine; Thiocysteine; Dehydroalanine; L-Cystathionine; (S)-2-Aminobutanoate; L-Methionine S-oxide; 4-Phospho-L-aspartate; 5-Methylthio-D-ribose; N-Formylmethionine; 3-Phosphonooxypyruvate; S-Inosyl-L-homocysteine; S-Ribosyl-L-homocysteine; S-Methyl-5-thio-D-ribose 1-phosphate; S-Methyl-5-thio-D-ribulose 1-phosphate; Nicotianamine; Aminoacyl-L-methionine; S-Glutathionyl-L-cysteine; 3-Sulfinylpyruvate; 3-Sulfopyruvate; 3-Mercaptolactate; S-Sulfo-L-cysteine; Ethylene; 3-(Methylthio)propanoate; Sulfur dioxide; 1-Deoxy-D-xylulose 5-phosphate; HSO3-; (S)-3-Sulfolactate; (2R)-3-Sulfolactate; 1,2-Dihydroxy-5-(methylthio)pent-1-en-3-one; 2,3-Diketo-5-methylthiopentyl-1-phosphate; 2-Hydroxy-3-keto-5-methylthiopentenyl-1-phosphate; N-Acyl-L-homoserine lactone; 5'-S-Methyl-5'-thioinosine; gamma-L-Glutamyl-L-2-aminobutyrate; Ophthalmate; S-Methyl-1-thio-D-xylulose 5-phosphate

This pathway is Cysteine and methionine metabolism - Georgenia wutianyii.
KEGG pathway gez00270
Class: Metabolism > Amino acid metabolism

Cysteine and methionine are sulfur-containing amino acids. Cysteine is synthesized from serine through different pathways in different organism groups. In bacteria and plants, cysteine is converted from serine (via acetylserine) by transfer of hydrogen sulfide. In animals, methionine-derived homocysteine is used as sulfur source and its condensation product with serine (cystathionine) is converted to cysteine. Cysteine is metabolized to pyruvate in multiple routes. Methionine is an essential amino acid, which animals cannot synthesize. In bacteria and plants, methionine is synthesized from aspartate. S-Adenosylmethionine (SAM), synthesized from methionine and ATP, is a methyl group donor in many important transfer reactions including DNA methylation for regulation of gene expression. SAM may also be used to regenerate methionine in the methionine salvage pathway.

[Modules complete in this genome]
  Cysteine biosynthesis, serine => cysteine (M00021)
  Methionine biosynthesis, aspartate => homoserine => methionine (M00017)

[Related pathways]
  Glycolysis / Gluconeogenesis; Alanine, aspartate and glutamate metabolism; Glycine, serine and threonine metabolism; Valine, leucine and isoleucine biosynthesis; Taurine and hypotaurine metabolism; Glutathione metabolism; Pyruvate metabolism; Propanoate metabolism; Pantothenate and CoA biosynthesis; Terpenoid backbone biosynthesis; Sulfur metabolism
